# Ribosome - Actinocatenispora thailandica
KEGG pathway atl03010
Organism: Actinocatenispora thailandica (Prokaryotes > Bacteria > Actinomycetota > Actinocatenispora)
Genes are placed on KEGG's reference pathway by orthology. The organism may not use every step.
Class: Genetic Information Processing > Translation

Genes:
- rpsA (Athai_25450): 30S ribosomal protein S1 [K02945]
- rpsB (Athai_23150): 30S ribosomal protein S2 [K02967]
- rpsC (Athai_53790): 30S ribosomal protein S3 [K02982]
- rpsD (Athai_53580): 30S ribosomal protein S4 [K02986]
- rpsE (Athai_53680): 30S ribosomal protein S5 [K02988]
- rpsF (Athai_64260): 30S ribosomal protein S6 [K02990]
- rpsG (Athai_53890): 30S ribosomal protein S7 [K02992]
- rpsH (Athai_53710): 30S ribosomal protein S8 [K02994]
- rpsI (Athai_53390): 30S ribosomal protein S9 [K02996]
- rpsJ (Athai_53860): 30S ribosomal protein S10 [K02946]
- rpsK (Athai_53590): 30S ribosomal protein S11 [K02948]
- rpsL (Athai_53900): 30S ribosomal protein S12 [K02950]
- rpsM (Athai_53600): 30S ribosomal protein S13 [K02952]
- rpsZ (Athai_53720): 30S ribosomal protein S14 type Z [K02954]
- rpsO (Athai_23770): 30S ribosomal protein S15 [K02956]
- Athai_22950: hypothetical protein [K02959]
- rpsQ (Athai_53760): 30S ribosomal protein S17 [K02961]
- rpsR1 (Athai_64280): 30S ribosomal protein S18 1 [K02963]
- rpsS (Athai_53810): 30S ribosomal protein S19 [K02965]
- rpsT (Athai_12830): 30S ribosomal protein S20 [K02968]
- rplA (Athai_54080): 50S ribosomal protein L1 [K02863]
- rplB (Athai_53820): 50S ribosomal protein L2 [K02886]
- rplC (Athai_53850): 50S ribosomal protein L3 [K02906]
- rplD (Athai_53840): 50S ribosomal protein L4 [K02926]
- rplE (Athai_53730): 50S ribosomal protein L5 [K02931]
- rplF (Athai_53700): 50S ribosomal protein L6 [K02933]
- rplL (Athai_54060): 50S ribosomal protein L7/L12 [K02935]
- rplI (Athai_64290): 50S ribosomal protein L9 [K02939]
- rplJ (Athai_54070): 50S ribosomal protein L10 [K02864]
- rplK (Athai_54090): 50S ribosomal protein L11 [K02867]
- rplM (Athai_53400): 50S ribosomal protein L13 [K02871]
- rplN (Athai_53750): 50S ribosomal protein L14 [K02874]
- rplO (Athai_53660): 50S ribosomal protein L15 [K02876]
- rplP (Athai_53780): 50S ribosomal protein L16 [K02878]
- Athai_53560: hypothetical protein [K02879]
- rplR (Athai_53690): 50S ribosomal protein L18 [K02881]
- rplS (Athai_22990): 50S ribosomal protein L19 [K02884]
- rplT (Athai_30830): 50S ribosomal protein L20 [K02887]
- rplU (Athai_42470): 50S ribosomal protein L21 [K02888]
- Athai_53800: hypothetical protein [K02890]
- Athai_53830: hypothetical protein [K02892]
- rplX (Athai_53740): 50S ribosomal protein L24 [K02895]
- rplY (Athai_04580): 50S ribosomal protein L25 [K02897]
- rpmA (Athai_42460): 50S ribosomal protein L27 [K02899]
- rpmB1 (Athai_38430): 50S ribosomal protein L28-1 [K02902]
- rpmC (Athai_53770): 50S ribosomal protein L29 [K02904]
- rpmD (Athai_53670): 50S ribosomal protein L30 [K02907]
- Athai_35800: hypothetical protein [K02909]
- rpmE (Athai_30080): 50S ribosomal protein L31 type B [K02909]
- rpmF1 (Athai_22500): 50S ribosomal protein L32-1 [K02911]
- rpmG2 (Athai_54140): 50S ribosomal protein L33 2 [K02913]
- rpmH (Athai_63780): 50S ribosomal protein L34 [K02914]
- rpmI (Athai_30840): 50S ribosomal protein L35 [K02916]
- Athai_r00010: 16S ribosomal RNA [K01977]
